Organism: Dolichospermum compactum NIES-806. Proteins placed by automatic annotation (unreviewed entries).

Sub-pathway: pyridoxal 5'-phosphate from pyridoxine 5'-phosphate
Step 1 of 1: pyridoxal 5'-phosphate synthase (EC 1.4.3.5). Genes: pdxH (NIES806_26590, A0A1Z4V4Q0)
  pyridoxine 5'-phosphate + O2 = pyridoxal 5'-phosphate + H2O2 [RHEA:15149]
  pyridoxamine 5'-phosphate + O2 + H2O = pyridoxal 5'-phosphate + H2O2 + NH4(+) [RHEA:15817]

Pathway: pyridoxal 5'-phosphate salvage (cofactor metabolism) in Dolichospermum compactum NIES-806.
